# Glycine, serine and threonine metabolism - Nocardiopsis changdeensis
KEGG pathway ncg00260
Organism: Nocardiopsis changdeensis (Prokaryotes > Bacteria > Actinomycetota > Nocardiopsis)
Genes are placed on KEGG's reference pathway by orthology. The organism may not use every step.
Only part of this genome's gene assignments is listed here.
Class: Metabolism > Amino acid metabolism

Serine is derived from 3-phospho-D-glycerate, an intermediate of glycolysis, and glycine is derived from serine. Threonine is an essential amino acid, which animals cannot synthesize. In bacteria and plants, threonine is derived from aspartate.

Threonine biosynthesis, aspartate => homoserine => threonine (module M00018, complete in this genome):
1. L-Aspartate => 4-Phospho-L-aspartate. ATP + L-Aspartate <=> ADP + 4-Phospho-L-aspartate (R00480, EC 2.7.2.4). Catalysed by aspartate kinase: KGD84_31380.
2. 4-Phospho-L-aspartate => L-Aspartate 4-semialdehyde. L-Aspartate 4-semialdehyde + Orthophosphate + NADP+ <=> 4-Phospho-L-aspartate + NADPH + H+ (R02291, EC 1.2.1.11). Catalysed by aspartate-semialdehyde dehydrogenase: KGD84_31375.
3. L-Aspartate 4-semialdehyde <=> L-Homoserine. L-Homoserine + NAD+ <=> L-Aspartate 4-semialdehyde + NADH + H+ (R01773, EC 1.1.1.3). Catalysed by homoserine dehydrogenase: KGD84_25880. Alternatively: L-Homoserine + NADP+ <=> L-Aspartate 4-semialdehyde + NADPH + H+ (R01775, EC 1.1.1.3). Catalysed by homoserine dehydrogenase: KGD84_25880.
4. L-Homoserine => O-Phospho-L-homoserine. ATP + L-Homoserine <=> ADP + O-Phospho-L-homoserine (R01771, EC 2.7.1.39). Catalysed by homoserine kinase: KGD84_25870.
5. O-Phospho-L-homoserine => L-Threonine. O-Phospho-L-homoserine + H2O <=> L-Threonine + Orthophosphate (R01466, EC 4.2.3.1). Catalysed by threonine synthase: KGD84_03510, KGD84_06445, KGD84_25875.

Ectoine biosynthesis, aspartate => ectoine (module M00033, complete in this genome):
1. L-Aspartate => 4-Phospho-L-aspartate. Reaction R00480 (KGD84_31380), as in step 1 of module M00018.
2. 4-Phospho-L-aspartate => L-Aspartate 4-semialdehyde. Reaction R02291 (KGD84_31375), as in step 2 of module M00018.
3. L-Aspartate 4-semialdehyde => L-2,4-Diaminobutanoate. L-Glutamate + L-Aspartate 4-semialdehyde <=> 2-Oxoglutarate + L-2,4-Diaminobutanoate (R06977, EC 2.6.1.76). Catalysed by diaminobutyrate-2-oxoglutarate transaminase: ectB (KGD84_27610).
4. L-2,4-Diaminobutanoate => N(gamma)-Acetyldiaminobutyrate. L-2,4-Diaminobutanoate + Acetyl-CoA <=> N(gamma)-Acetyldiaminobutyrate + CoA (R06978, EC 2.3.1.178). Catalysed by L-2,4-diaminobutyric acid acetyltransferase: ectA (KGD84_27615).
5. N(gamma)-Acetyldiaminobutyrate => Ectoine. N(gamma)-Acetyldiaminobutyrate <=> H2O + Ectoine (R06979, EC 4.2.1.108). Catalysed by L-ectoine synthase: KGD84_27605.

Serine biosynthesis, glycerate-3P => serine (module M00020, complete in this genome):
1. 3-Phospho-D-glycerate <=> 3-Phosphonooxypyruvate. 3-Phospho-D-glycerate + NAD+ <=> 3-Phosphonooxypyruvate + NADH + H+ (R01513, EC 1.1.1.95). Catalysed by D-3-phosphoglycerate dehydrogenase / 2-oxoglutarate reductase: serA (KGD84_26710).
2. 3-Phosphonooxypyruvate <=> O-Phospho-L-serine. O-Phospho-L-serine + 2-Oxoglutarate <=> 3-Phosphonooxypyruvate + L-Glutamate (R04173, EC 2.6.1.52). Catalysed by phosphoserine aminotransferase: KGD84_03800.
3. O-Phospho-L-serine => L-Serine. O-Phospho-L-serine + H2O <=> L-Serine + Orthophosphate (R00582, EC 3.1.3.3). Catalysed by phosphoserine phosphatase: serB (KGD84_00535).

Glycine cleavage system (module M00621, complete in this genome):
1. Glycine + Lipoylprotein <=> [Protein]-S8-aminomethyldihydrolipoyllysine + CO2 (R03425, EC 1.4.4.2). Catalysed by glycine cleavage system P protein (glycine dehydrogenase): gcvP (KGD84_21085).
2. [Protein]-S8-aminomethyldihydrolipoyllysine + Tetrahydrofolate <=> Dihydrolipoylprotein + 5,10-Methylenetetrahydrofolate + Ammonia (R04125, EC 2.1.2.10). Catalysed by glycine cleavage system T protein (aminomethyltransferase): gcvT (KGD84_25310).
3. Dihydrolipoylprotein => Lipoylprotein. Dihydrolipoylprotein + NAD+ <=> Lipoylprotein + NADH + H+ (R03815, EC 1.8.1.4). Catalysed by dihydrolipoyl dehydrogenase: lpdA (KGD84_01135), lpdA (KGD84_09345).
4. From the substrate of step 2: Glycine + Tetrahydrofolate => Ammonia + 5,10-Methylenetetrahydrofolate. Glycine + Tetrahydrofolate + NAD+ <=> 5,10-Methylenetetrahydrofolate + Ammonia + CO2 + NADH + H+ (R01221, EC 1.4.1.27). Catalysed by glycine cleavage system P protein (glycine dehydrogenase): gcvP; dihydrolipoyl dehydrogenase: lpdA; glycine cleavage system T protein (aminomethyltransferase): gcvT; glycine cleavage system H protein: gcvH (KGD84_25315).

Betaine degradation, bacteria, betaine => pyruvate (module M00975, partly present):
1. Betaine => N,N-Dimethylglycine. Reaction R13016.
2. N,N-Dimethylglycine => Sarcosine. Reaction R01564 or R01565 or R13028.
3. Sarcosine => Glycine. Sarcosine + H2O + Oxygen <=> Glycine + Formaldehyde + Hydrogen peroxide (R00610, EC 1.5.3.1). Catalysed by sarcosine oxidase: solA (KGD84_07080).
4. Glycine <=> L-Serine. 5,10-Methylenetetrahydrofolate + Glycine + H2O <=> Tetrahydrofolate + L-Serine (R00945, EC 2.1.2.1). Catalysed by glycine hydroxymethyltransferase: KGD84_25320.
5. L-Serine => Pyruvate. L-Serine <=> Pyruvate + Ammonia (R00220, EC 4.3.1.17, 4.3.1.19). Catalysed by L-serine dehydratase: KGD84_25325; threonine dehydratase: ilvA (KGD84_13510), KGD84_13745, KGD84_14470.

Further reactions:
* L-Serine + L-Homocysteine => L-Cystathionine. L-Serine + L-Homocysteine <=> L-Cystathionine + H2O (R01290, EC 4.2.1.22). Catalysed by cystathionine beta-synthase: KGD84_27335.
* Betaine aldehyde => Betaine. Betaine aldehyde + NAD+ + H2O <=> Betaine + NADH + 2 H+ (R02565, EC 1.2.1.8). Catalysed by betaine-aldehyde dehydrogenase: KGD84_01340, KGD84_27770.
* Betaine aldehyde => Betaine. Betaine aldehyde + NADP+ + H2O <=> Betaine + NADPH + 2 H+ (R02566, EC 1.2.1.8). Catalysed by betaine-aldehyde dehydrogenase: KGD84_01340, KGD84_27770.
* L-2,4-Diaminobutanoate => 1,3-Diaminopropane. L-2,4-Diaminobutanoate <=> 1,3-Diaminopropane + CO2 (R07650, EC 4.1.1.86). Catalysed by L-2,4-diaminobutyrate decarboxylase: KGD84_12345.
* Ectoine => 5-Hydroxyectoine. Ectoine + 2-Oxoglutarate + Oxygen <=> 5-Hydroxyectoine + Succinate + CO2 (R08050, EC 1.14.11.55). Catalysed by ectoine hydroxylase: thpD (KGD84_11965), KGD84_26990.
* L-Threonine <=> Glycine. L-Threonine <=> Glycine + Acetaldehyde (R00751, EC 4.1.2.48). Catalysed by threonine aldolase: KGD84_06285.
* Aminoacetone => Methylglyoxal. Aminoacetone + H2O + Oxygen <=> Methylglyoxal + Ammonia + Hydrogen peroxide (R02529, EC 1.4.3.21). Catalysed by primary-amine oxidase: KGD84_13230.
* Glycine <=> Glyoxylate. Glycine + 2-Oxoglutarate <=> Glyoxylate + L-Glutamate (R00372, EC 2.6.1.44). Catalysed by alanine-glyoxylate transaminase / serine-glyoxylate transaminase / serine-pyruvate transaminase: KGD84_17040.
* Glycine <=> L-Allothreonine. L-Allothreonine <=> Glycine + Acetaldehyde (R06171, EC 4.1.2.48). Catalysed by threonine aldolase: KGD84_06285.
* L-Threonine => 2-Oxobutanoate. L-Threonine <=> 2-Oxobutanoate + Ammonia (R00996, EC 4.3.1.19). Catalysed by threonine dehydratase: ilvA, KGD84_13745, KGD84_14470.
* L-Serine <=> Hydroxypyruvate. L-Serine + Pyruvate <=> Hydroxypyruvate + L-Alanine (R00585, EC 2.6.1.51). Catalysed by alanine-glyoxylate transaminase / serine-glyoxylate transaminase / serine-pyruvate transaminase: KGD84_17040.
* L-Serine <=> Glycine. L-Serine + Glyoxylate <=> Hydroxypyruvate + Glycine (R00588, EC 2.6.1.45). Catalysed by alanine-glyoxylate transaminase / serine-glyoxylate transaminase / serine-pyruvate transaminase: KGD84_17040.
* L-Serine => L-Cysteine. L-Serine + Hydrogen sulfide <=> L-Cysteine + H2O (R00891, EC 4.2.1.22). Catalysed by cystathionine beta-synthase: KGD84_27335.
* L-Serine => Phosphatidylserine. CDP-diacylglycerol + L-Serine <=> CMP + Phosphatidylserine (R01800, EC 2.7.8.8). Catalysed by CDP-diacylglycerol---serine O-phosphatidyltransferase: pssA (KGD84_11260).
* L-Serine => L-Tryptophan. L-Serine + Indoleglycerol phosphate <=> L-Tryptophan + D-Glyceraldehyde 3-phosphate + H2O (R02722, EC 4.2.1.20). Catalysed by tryptophan synthase alpha chain: KGD84_22715; tryptophan synthase beta chain: trpB (KGD84_22720).
* D-Glycerate => 2-Phospho-D-glycerate. D-Glycerate + ATP <=> 2-Phospho-D-glycerate + ADP (R08572, EC 2.7.1.165). Catalysed by glycerate 2-kinase: KGD84_09400, KGD84_29560.
* 2-Phospho-D-glycerate <=> 3-Phospho-D-glycerate (R01518, EC 5.4.2.11). Catalysed by 2,3-bisphosphoglycerate-dependent phosphoglycerate mutase: KGD84_02970.

Modules complete in this genome:
* Serine biosynthesis, glycerate-3P => serine (M00020)
* Ectoine biosynthesis, aspartate => ectoine (M00033)
* Threonine biosynthesis, aspartate => homoserine => threonine (M00018)
* Glycine cleavage system (M00621)
